Organism: Massilia glaciei. Proteins placed by automatic annotation (unreviewed entries).

Sub-pathway: sn-glycerol 3-phosphate from glycerol
Step 1 of 1: glycerol kinase (EC 2.7.1.30). Genes: glpK (C7C56_009115, A0A2U2HNL3), glpK (C7C56_001595, A0A2U2I6U7)
  glycerol + ATP = sn-glycerol 3-phosphate + ADP + H(+) [RHEA:21644]

Pathway: glycerol degradation via glycerol kinase pathway (polyol metabolism) in Massilia glaciei.
